# Protein biosynthesis > ribosome biogenesis > large ribosomal subunit (LSU) > LSU processome > pre-60S ribosomal subunit nuclear assembly > assembly factor (NOP4)

Organism: Citrus clementina
Source: MapMan bin assignment (PLAZA 5.0)

Genes assigned to this bin (1):
- LOC18033884 (RNA-binding protein 28)

Identifier: 17.1.2.2.1.2
Parent bin: Protein biosynthesis > ribosome biogenesis > large ribosomal subunit (LSU) > LSU processome > pre-60S ribosomal subunit nuclear assembly
